Organism: Homo sapiens
Evidence: text mining, prediction, high-throughput screens or automatic expansion of pathway diagrams; not curated as such by hand

Text-mined or predicted regulation:
Transcription factors without a cited paper, each regulates transcription of [this gene product]: CTCF, HNF4A, TFAP2C, ZNF263 [PAZAR, DoRothEA confidence D]

Target: SLC38A5
Identifier: Q8WUX1
Protein name: Sodium-coupled neutral amino acid transporter 5